One subsystem of 2754725.3 (emmamglass/ProbioticsAndWomensHealth), a genome-scale metabolic model of Corynebacterium incognitum: 19 reactions and 14 genes.
The model file names no subsystems; reactions are grouped by the subsystem or pathway that their identifiers have in BiGG, VMH, KEGG or MetaCyc, so a group may be only a fragment of its pathway.
The model names genes by KEGG entries, such as cted:CTEST_01785. These are probably homologs, not this organism's own genes.

1. (1R,6R)-6-hydroxy-2-succinylcyclohexa-2,4-diene-1-carboxylate hydrolyase (2-succinylbenzoate-forming), EC 4.2.1.113
   SHCHC -> Succinylbenzoate + H2O  (cytosol)
   Genes: cted:CTEST_01785

2. O-Succinylbenzoate:CoA ligase (AMP-forming), EC 6.2.1.26
   Succinylbenzoate + ATP + CoA -> Succinylbenzoyl-CoA + PPi + AMP + H+  (cytosol)
   Genes: chn:A605_02250

3. Naphthoate Synthase, EC 4.1.3.36
   Succinylbenzoyl-CoA + H+ <-> 1,4-Dihydroxy-2-naphthoyl-CoA + H2O  (cytosol)
   Genes: cue:CULC0102_0385

4. 1,4-dihydroxy-2-naphthoyl-CoA hydrolase, EC 3.1.2.28
   H2O + 1,4-Dihydroxy-2-naphthoyl-CoA -> 1-4-Dihydroxy-2-naphthoate + CoA + H+  (cytosol)
   Genes: chn:A605_13680

5. rxn04673, EC 2.5.1.-
   1-4-Dihydroxy-2-naphthoate + Phytyl diphosphate -> Demethylphylloquinone + CO2 + PPi + 2 H+  (cytosol)
   Genes: cfc:CFLV_01890

6. rxn04674, EC 2.1.1.163
   Demethylphylloquinone + S-Adenosyl-L-methionine -> Vitamin K1 + S-Adenosyl-homocysteine + H+  (cytosol)
   Genes: cee:CENDO_01730

7. R05614, EC 2.1.1.64
   2-Octaprenyl-3-methyl-5-hydroxy-6-methoxy-1,4-benzoquinone + S-Adenosyl-L-methionine <-> Ubiquinone-8 + S-Adenosyl-homocysteine + 3 H+  (cytosol)
   Genes: theh:G7079_08850 or lrs:PX52LOC_04221

8. S-Adenosyl-L-Methionine:3-(All-Trans-Octaprenyl)Benzene-1,2-Diol 2-O-Methyltransferase, EC 2.1.1.222
   2-Octaprenyl-6-hydroxyphenol + S-Adenosyl-L-methionine <-> 2-Octaprenyl-6-methoxyphenol + S-Adenosyl-homocysteine + H+  (cytosol)
   Genes: theh:G7079_08850 or lrs:PX52LOC_04221

9. S-Adenosyl-L-Methionine:3-Polyprenylcatechol 1-O-Methyltransferase;, EC 2.1.1.-, 2.1.1.222
   3-Polyprenylcatechol + S-Adenosyl-L-methionine <-> 2-Polyprenyl-6-methoxyphenol + S-Adenosyl-homocysteine + H+  (cytosol)
   Genes: theh:G7079_08850 or lrs:PX52LOC_04221

10. R08781, EC 2.1.1.114, 2.1.1.64
   2-Polyprenyl-3-methyl-5-hydroxy-6-methoxy-1,4-benzoquinone + S-Adenosyl-L-methionine <-> S-Adenosyl-homocysteine + Q  (cytosol)
   Genes: theh:G7079_08850 or lrs:PX52LOC_04221

11. R08774, EC 2.1.1.201
   2-Polyprenyl-6-methoxy-1,4-benzoquinone + S-Adenosyl-L-methionine <-> 2-Polyprenyl-3-methyl-6-methoxy-1,4-benzoquinone + S-Adenosyl-homocysteine + H+  (cytosol)
   Genes: cee:CENDO_01730

12. S-Adenosyl-L-Methione:Demethylmenaquinone Methyltransferase, EC 2.1.1.163
   2dmmq7 + S-Adenosyl-L-methionine <-> mql7 + S-Adenosyl-homocysteine + H+  (cytosol)
   Genes: cee:CENDO_01730

13. S-adenosyl-L-methione:demethylmenaquinol methyltransferase, EC 2.1.1.163
   Demethylmenaquinol + S-Adenosyl-L-methionine <-> Menaquinol + S-Adenosyl-homocysteine + H+  (cytosol)
   Genes: cee:CENDO_01730

14. Nadh:Menaquinone Oxidoreductase, EC 1.6.5.2
   NADH + H+ + mql7 <-> NAD + Menaquinol  (cytosol)
   Genes: psty:BFS30_15955

15. Menf, EC 5.4.4.2, 5.4.99.6
   Chorismate <-> Isochorismate  (cytosol)
   Genes: ccj:UL81_05330

16. Sephchc Synthase, EC 2.2.1.9
   2-Oxoglutarate + H+ + Isochorismate -> 2-Succinyl-5-enolpyruvyl-6-hydroxy-3-cyclohexene-1-carboxylate + CO2  (cytosol)
   Genes: cstr:CBE89_11865

17. Tyrosine Transaminase, EC 2.6.1.1, 2.6.1.5, 2.6.1.57
   L-Tyrosine + 2-Oxoglutarate <-> p-hydroxyphenylpyruvate + L-Glutamate  (cytosol)
   Genes: cei:CEPID_09210 or mdv:C5Q96_00430

18. rxn03397_c, EC 2.1.1.201
   2-Octaprenyl-6-methoxy-1,4-benzoquinone + S-Adenosyl-L-methionine -> 2-Octaprenyl-3-methyl-6-methoxy-1,4-benzoquinone + S-Adenosyl-homocysteine + H+  (cytosol)
   Genes: cee:CENDO_01730

19. R08588, EC 1.21.-.-
   Dehypoxanthine futalosine -> Cyclic de-hypoxanthine futalosine + 2 H+  (cytosol)
   Genes: tts:Ththe16_1102

Genes: cue:CULC0102_0385, cted:CTEST_01785, ccj:UL81_05330, chn:A605_13680, cei:CEPID_09210, mdv:C5Q96_00430, theh:G7079_08850, lrs:PX52LOC_04221, cstr:CBE89_11865, cee:CENDO_01730, psty:BFS30_15955, tts:Ththe16_1102, chn:A605_02250, cfc:CFLV_01890

Subsystem: Ubiquinone and other terpenoid-quinone biosynthesis